# Traes_7DS_433704E8E targets (part 7 of 13)

Organism: Triticum aestivum
Source: PlantRegMap

Genes with the motif in their promoter, continued:
Traes_2DS_10A67CFD4, Traes_2DS_10E998B46, Traes_2DS_11E0B1A44, Traes_2DS_1500B6F52, Traes_2DS_15F609E06, Traes_2DS_16336AFE0, Traes_2DS_166284A43, Traes_2DS_171789786, Traes_2DS_17FCB8B55, Traes_2DS_1966D084E, Traes_2DS_199F7B30E, Traes_2DS_1A1A89655, Traes_2DS_1A728B7C8, Traes_2DS_1B8934289, Traes_2DS_1C0609A0E, Traes_2DS_1D89E0C7E, Traes_2DS_1E5B4D14C, Traes_2DS_1E5EB2757, Traes_2DS_207CC9722, Traes_2DS_212281E7A, Traes_2DS_241343452, Traes_2DS_29ED1D7E0, Traes_2DS_2A52AD557, Traes_2DS_2A566C003, Traes_2DS_2A74B044A,
Traes_2DS_2B3023D20, Traes_2DS_2BD6C3893, Traes_2DS_2BD836C0A, Traes_2DS_2C97FE51B, Traes_2DS_2CB4C2389, Traes_2DS_2D338655D, Traes_2DS_2EC803D72, Traes_2DS_2FAFF7235, Traes_2DS_3041511D9, Traes_2DS_30775DCAD, Traes_2DS_30A56657D, Traes_2DS_31FE2B248, Traes_2DS_32D9480D5, Traes_2DS_33407DA96, Traes_2DS_33F85AF76, Traes_2DS_350BC2583, Traes_2DS_35EE45BA2, Traes_2DS_361FA5A12, Traes_2DS_3663CF5CF, Traes_2DS_3A7DF6F00, Traes_2DS_3A7DF6F001, Traes_2DS_3AB99E493, Traes_2DS_3BA30684F, Traes_2DS_3C3A2A12A, Traes_2DS_3CD448070,
Traes_2DS_3E0F93360, Traes_2DS_3ED3F7AC2, Traes_2DS_3EE00D53B, Traes_2DS_3F067BAD4, Traes_2DS_3F07E0FC5, Traes_2DS_41FED0ACF, Traes_2DS_4247892C7, Traes_2DS_43457C64B, Traes_2DS_43CBE4F79, Traes_2DS_45219068E, Traes_2DS_45F8CE226, Traes_2DS_45F92FDF3, Traes_2DS_45FBC1448, Traes_2DS_470059BC4, Traes_2DS_476DD6E63, Traes_2DS_47717E715, Traes_2DS_4A66871FC, Traes_2DS_4A8240E31, Traes_2DS_4C162DAFF, Traes_2DS_4CD4C5AAD, Traes_2DS_4D34CF603, Traes_2DS_4D393CDD0, Traes_2DS_4E48D1A97, Traes_2DS_4E7D5E94B, Traes_2DS_4EA42CAD7,
Traes_2DS_4F83E987A, Traes_2DS_4FD37331F, Traes_2DS_5043FB908, Traes_2DS_508DC9C66, Traes_2DS_53A082B2C, Traes_2DS_544CCBC35, Traes_2DS_55FEDDAD3, Traes_2DS_573D41BEB, Traes_2DS_57FEA8C69, Traes_2DS_5913D3C50, Traes_2DS_5A8D0F48E, Traes_2DS_5A96C7B53, Traes_2DS_5C64D0A42, Traes_2DS_5C8A4D416, Traes_2DS_5D0D6CE9A, Traes_2DS_5E0483E62, Traes_2DS_5E54B8D97, Traes_2DS_5FC457D47, Traes_2DS_61B920833, Traes_2DS_61CF31341, Traes_2DS_62AF704FC, Traes_2DS_62D9EA319, Traes_2DS_64C1160C5, Traes_2DS_64EC7E533, Traes_2DS_64F37A63E,
Traes_2DS_651F3DCBE, Traes_2DS_661AA2377, Traes_2DS_6638D8E9A, Traes_2DS_688B07E1E, Traes_2DS_69FBC78BC, Traes_2DS_6C34B489A, Traes_2DS_6C351FD1B, Traes_2DS_6C398CE9A, Traes_2DS_6C666AF49, Traes_2DS_6CCBE2BA7, Traes_2DS_6DAFEC37F, Traes_2DS_6DB0369D0, Traes_2DS_6FA5738431, Traes_2DS_6FACE8ED2, Traes_2DS_709563C22, Traes_2DS_724FFE15E, Traes_2DS_73D197461, Traes_2DS_742323D13, Traes_2DS_7478A1CD1, Traes_2DS_78A6DB299, Traes_2DS_78FE8AA4D, Traes_2DS_7953B370A, Traes_2DS_795D042B8, Traes_2DS_7A7CEA0F6, Traes_2DS_7BDBA04EF,
Traes_2DS_7C682DDE6, Traes_2DS_7CAA07C39, Traes_2DS_7DAA4A239, Traes_2DS_7E4AADF01, Traes_2DS_7E6DBE401, Traes_2DS_7EDB434AD, Traes_2DS_80F3AAB7F, Traes_2DS_817FB30A1, Traes_2DS_82138AABF, Traes_2DS_82C34F5AF, Traes_2DS_82E5468C9, Traes_2DS_8385DDCDC, Traes_2DS_83B99B326, Traes_2DS_86168511B, Traes_2DS_866B946B5, Traes_2DS_868B663B3, Traes_2DS_86FDBD81F, Traes_2DS_87CA4E8C1, Traes_2DS_87EBC0D01, Traes_2DS_882824CAE, Traes_2DS_88D21F26A, Traes_2DS_89194EC7E1, Traes_2DS_896F9F33B, Traes_2DS_8A25DE5D7, Traes_2DS_8B0C89E6F,
Traes_2DS_8B6A73B45, Traes_2DS_8D3BB31F7, Traes_2DS_8D548B151, Traes_2DS_8DCB85D1D, Traes_2DS_8DCB85D1D1, Traes_2DS_8E19439CF, Traes_2DS_8F29418B0, Traes_2DS_90621ECF4, Traes_2DS_91477C666, Traes_2DS_915D15B39, Traes_2DS_927BADCEF, Traes_2DS_92BCAA159, Traes_2DS_9430AAD52, Traes_2DS_9524A585A, Traes_2DS_9570A4143, Traes_2DS_95A2D337C, Traes_2DS_964CC3D8C, Traes_2DS_9655944FC, Traes_2DS_9698ADBC2, Traes_2DS_9721B4EA5, Traes_2DS_97BC02733, Traes_2DS_97BCF06A7, Traes_2DS_97BDB0BA7, Traes_2DS_97E8C038A, Traes_2DS_981F332F2,
Traes_2DS_9826E6A9D, Traes_2DS_99538A3AE, Traes_2DS_995B0FEBB, Traes_2DS_999FE01631, Traes_2DS_9A99C3160, Traes_2DS_9BCFF2B80, Traes_2DS_9C0C983B2, Traes_2DS_9E12D5305, Traes_2DS_9F0271D1E, Traes_2DS_9FEE99EF1, Traes_2DS_A06773E29, Traes_2DS_A230B58ED, Traes_2DS_A2390357D, Traes_2DS_A31DE37FE, Traes_2DS_A3F7307B8, Traes_2DS_A5B0DB915, Traes_2DS_A5B4C6016, Traes_2DS_A8882442F, Traes_2DS_A8B6703C5, Traes_2DS_A8EFEFC07, Traes_2DS_A94522E7C, Traes_2DS_AA3E486F3, Traes_2DS_AB29E74A1, Traes_2DS_AD9E4B4DA, Traes_2DS_B0068A919,
Traes_2DS_B13F5A980, Traes_2DS_B41BCDE8A, Traes_2DS_B44C1979E, Traes_2DS_B6F975D58, Traes_2DS_B81752301, Traes_2DS_B88E0139E, Traes_2DS_B9822ABEC, Traes_2DS_BA59D98A9, Traes_2DS_BBDBF0FC1, Traes_2DS_BD1D507B5, Traes_2DS_BDB446EA2, Traes_2DS_BF02A75C5, Traes_2DS_C05B26585, Traes_2DS_C1D656903, Traes_2DS_C4E5A469F, Traes_2DS_C53EC62E8, Traes_2DS_C5644B902, Traes_2DS_C5644B9021, Traes_2DS_C56A0E478, Traes_2DS_C5A2D280A, Traes_2DS_C69824B98, Traes_2DS_C6B631387, Traes_2DS_C866A54F1, Traes_2DS_C8CA39D44, Traes_2DS_C8CC2F963,
Traes_2DS_C9D964A46, Traes_2DS_CAC18DAA3, Traes_2DS_CC522136E, Traes_2DS_CC7470B23, Traes_2DS_CED14CAA6, Traes_2DS_D0816D90C, Traes_2DS_D10B853E3, Traes_2DS_D13570D0D, Traes_2DS_D20C21276, Traes_2DS_D42F0D96B, Traes_2DS_D5428D609, Traes_2DS_D61EB98FD, Traes_2DS_D690D8166, Traes_2DS_D6FC51893, Traes_2DS_D7799B2CD, Traes_2DS_D914779EA, Traes_2DS_D9597124C, Traes_2DS_DADDA9116, Traes_2DS_DB228EC57, Traes_2DS_DB291EB16, Traes_2DS_DBEEEE970, Traes_2DS_DC417840C, Traes_2DS_DC6CAE528, Traes_2DS_DDD657D66, Traes_2DS_DDE572DEC,
Traes_2DS_DE390194C, Traes_2DS_DE678DC0D, Traes_2DS_DE9475523, Traes_2DS_DF1680D79, Traes_2DS_E04C2AAA3, Traes_2DS_E1537CBD1, Traes_2DS_E298FC27B, Traes_2DS_E2C86DD0E, Traes_2DS_E3BD9A5C6, Traes_2DS_E6F8B8DE0, Traes_2DS_E74DF5D13, Traes_2DS_E754729E5, Traes_2DS_E787AA7EF, Traes_2DS_E88D3B94E, Traes_2DS_E8B3ED40A1, Traes_2DS_E934D5999, Traes_2DS_E9705A040, Traes_2DS_EB6F9DE99, Traes_2DS_EBBA04F2E, Traes_2DS_EDBF2EF6D, Traes_2DS_EE9E20626, Traes_2DS_EFDF20C1F, Traes_2DS_F005701AA1, Traes_2DS_F0508B970, Traes_2DS_F24B59683,
Traes_2DS_F37B7AEBE, Traes_2DS_F37B7AEBE1, Traes_2DS_F42A30504, Traes_2DS_F56C81F55, Traes_2DS_F5C7BB2A5, Traes_2DS_F64025F981, Traes_2DS_F6B4C05C5, Traes_2DS_F753405AE, Traes_2DS_F8D583216, Traes_2DS_F941031D6, Traes_2DS_F9FDF987E, Traes_2DS_FAA5BB46F, Traes_2DS_FBA628ADA, Traes_2DS_FC7D2B346, Traes_2DS_FC7DF056B, Traes_2DS_FD31C0778, Traes_2DS_FEFE7D739, Traes_2DS_FF9614A8B, Traes_3AL_00566B27E, Traes_3AL_01A556147, Traes_3AL_07F1A5484, Traes_3AL_09042FCEC, Traes_3AL_096A543E1, Traes_3AL_09AAE72B4, Traes_3AL_0A7CF05D0,
Traes_3AL_0BF91B735, Traes_3AL_0BFE1ACE7, Traes_3AL_0F225F517, Traes_3AL_0F5702460, Traes_3AL_0FF2B47AC, Traes_3AL_0FFDB21D6, Traes_3AL_10664718A, Traes_3AL_10AC1767F, Traes_3AL_150454456, Traes_3AL_152A7186A, Traes_3AL_16705CE25, Traes_3AL_1BD8A5747, Traes_3AL_1CCADA61B, Traes_3AL_21A21E2CB, Traes_3AL_21BCC9598, Traes_3AL_2257408CA, Traes_3AL_225CC873B, Traes_3AL_25A5F6B55, Traes_3AL_265D4706B, Traes_3AL_297F6EDCE, Traes_3AL_2B3C8DD9E, Traes_3AL_30A9DFC2D, Traes_3AL_31FF078A6, Traes_3AL_38FF42AD5, Traes_3AL_38FF42AD51,
Traes_3AL_398647708, Traes_3AL_3DBA1DA98, Traes_3AL_40890E118, Traes_3AL_42895878C, Traes_3AL_46842BF5B, Traes_3AL_469BDE4E4, Traes_3AL_470944AB7, Traes_3AL_48364E4D8, Traes_3AL_49A024CFE, Traes_3AL_4AF528377, Traes_3AL_4EC74A033, Traes_3AL_50575ADC9, Traes_3AL_517E3BA78, Traes_3AL_59894C6B8, Traes_3AL_59A3D474C, Traes_3AL_5A716129C, Traes_3AL_5D9805BF9, Traes_3AL_5E0C7F7F8, Traes_3AL_61AEDEA78, Traes_3AL_653328E24, Traes_3AL_66B3C6DAF, Traes_3AL_67ECA2932, Traes_3AL_68539DDAD, Traes_3AL_6AA4514CE, Traes_3AL_6E5C3E3E7,
Traes_3AL_700D19491, Traes_3AL_730255B9F, Traes_3AL_7498B1849, Traes_3AL_7DAF3DA68, Traes_3AL_7E1F8AC6D, Traes_3AL_7F6E774BB, Traes_3AL_7F7564072, Traes_3AL_819AE2405, Traes_3AL_832FDE0B1, Traes_3AL_838AB2D97, Traes_3AL_84025DA44, Traes_3AL_8851420D2, Traes_3AL_89057E6A7, Traes_3AL_8A3E89EE7, Traes_3AL_8A49312AB, Traes_3AL_8C940812D, Traes_3AL_8D73286B4, Traes_3AL_9321D26CA, Traes_3AL_9420119D5, Traes_3AL_A4DBE19F1, Traes_3AL_A588650D5, Traes_3AL_A966AD43D, Traes_3AL_AB2BAE660, Traes_3AL_ADAE3ECF2, Traes_3AL_AFA84647F,
Traes_3AL_B0460F201, Traes_3AL_B850349DA, Traes_3AL_B9A32D1E8, Traes_3AL_BAAD1325D, Traes_3AL_BCBA141A8, Traes_3AL_BCC5B792C, Traes_3AL_C3F4BF5B9, Traes_3AL_C49C38126, Traes_3AL_C4FD3D62A, Traes_3AL_C6FD80045, Traes_3AL_C6FE788FC, Traes_3AL_C9606FE83, Traes_3AL_CF10A04DA, Traes_3AL_D002DACEE, Traes_3AL_D1CEFEAAE, Traes_3AL_D23DC53CB, Traes_3AL_D26C8906B, Traes_3AL_D29B1A1CF, Traes_3AL_D3D600952, Traes_3AL_D4ABF3515, Traes_3AL_D6ED281BC, Traes_3AL_DCC2E1DB4, Traes_3AL_DDD7627D7, Traes_3AL_E15419B88, Traes_3AL_E1B45AA9C,
Traes_3AL_E29B61D38, Traes_3AL_E5CB24F80, Traes_3AL_E71F550F5, Traes_3AL_E8C6D2761, Traes_3AL_E8CC93F9D, Traes_3AL_EA5C3018D, Traes_3AL_ED07B54F0, Traes_3AL_EEEA5630E, Traes_3AL_F067BB20E, Traes_3AL_F1C79F0A5, Traes_3AL_F5467F3AE, Traes_3AL_FB7B7D399, Traes_3AS_007024113, Traes_3AS_02FBA2155, Traes_3AS_040D05FC9, Traes_3AS_0945162AC, Traes_3AS_0B76F7490, Traes_3AS_0EEEC9F94, Traes_3AS_164B9E11F, Traes_3AS_19984103A, Traes_3AS_1D6320265, Traes_3AS_2091C5215, Traes_3AS_23DD72C56, Traes_3AS_256A57167, Traes_3AS_26C0BDFE4,
Traes_3AS_29C0BF60A, Traes_3AS_30B84EBF4, Traes_3AS_34057A336, Traes_3AS_3532B7022, Traes_3AS_3541D2F0F, Traes_3AS_3715C0FA8, Traes_3AS_38993748F, Traes_3AS_3B1466678, Traes_3AS_3D83E4094, Traes_3AS_4012B35C8, Traes_3AS_43C1A5022, Traes_3AS_4446297C5, Traes_3AS_45C7AACB0, Traes_3AS_475B27CF6, Traes_3AS_48134CD44, Traes_3AS_48B8532F4, Traes_3AS_496047B73, Traes_3AS_4962951DA, Traes_3AS_49EDCD5BE, Traes_3AS_4A308DDAA, Traes_3AS_4B9462BD0, Traes_3AS_4E1D92817, Traes_3AS_4F5A9DEAB, Traes_3AS_529205E34, Traes_3AS_543509F59,
Traes_3AS_5529063F9, Traes_3AS_56AAB384D, Traes_3AS_5971130B5, Traes_3AS_5A6A8504E, Traes_3AS_5CC32EF86, Traes_3AS_5CC551C82, Traes_3AS_5D3F28C58, Traes_3AS_618F822D6, Traes_3AS_630A1A38A, Traes_3AS_6471FC3A2, Traes_3AS_660E14421, Traes_3AS_660E144211, Traes_3AS_66E201F3D, Traes_3AS_6777599BB, Traes_3AS_683116F59, Traes_3AS_6A6D4F62A, Traes_3AS_6AE044B67, Traes_3AS_6AE2DC9C2, Traes_3AS_6AFEC038B, Traes_3AS_6B34024DD, Traes_3AS_6EEB8D2B2, Traes_3AS_74B6C9A34, Traes_3AS_75FA790C4, Traes_3AS_76DE756BE, Traes_3AS_782185466,
Traes_3AS_7D9D9AC60, Traes_3AS_7F4F840B3, Traes_3AS_84E4B9D38, Traes_3AS_84E68B2AB, Traes_3AS_855F86851, Traes_3AS_8579D86E6, Traes_3AS_85C8DF57C, Traes_3AS_88AAED4BB, Traes_3AS_892E3D3D2, Traes_3AS_8C46E1C58, Traes_3AS_8D9E4644B, Traes_3AS_8F6DD6059, Traes_3AS_9012B64EB, Traes_3AS_922E17525, Traes_3AS_9442E0834, Traes_3AS_950657F68, Traes_3AS_970B910D4, Traes_3AS_98C9AD113, Traes_3AS_98DD00C6D, Traes_3AS_993B34F61, Traes_3AS_9E631473A, Traes_3AS_A33AB6D7D, Traes_3AS_A3BAAF832, Traes_3AS_A6AF043BC, Traes_3AS_A8E2916FB,
Traes_3AS_A8FB59A29, Traes_3AS_A9F3BB2A9, Traes_3AS_AA00EC7CA, Traes_3AS_AA474B823, Traes_3AS_ABF6FCBC8, Traes_3AS_AC4098AB4, Traes_3AS_ACC13CC21, Traes_3AS_AD30A81A8, Traes_3AS_B162D30DE, Traes_3AS_B3729DDF2, Traes_3AS_B523284D1, Traes_3AS_B626A26D9, Traes_3AS_B9877D50B, Traes_3AS_BCF1DC642, Traes_3AS_BF0A360A1, Traes_3AS_BF0DE4B3D, Traes_3AS_C24FE7185, Traes_3AS_C26B508C4, Traes_3AS_C5F292489, Traes_3AS_C6652998B, Traes_3AS_C70AC57B2, Traes_3AS_C77080617, Traes_3AS_CC04B5F261, Traes_3AS_D50C8E907, Traes_3AS_D66C16D3C,
Traes_3AS_D6C94F9F1, Traes_3AS_DC97EDFCA, Traes_3AS_DE95168BE, Traes_3AS_E01675F4E, Traes_3AS_E0768C642, Traes_3AS_E64FFFCCE1, Traes_3AS_E65C48107, Traes_3AS_E8BB7E115, Traes_3AS_EBD1E9828, Traes_3AS_ED76DCA3D, Traes_3AS_EF2EDA54E, Traes_3AS_F0C8D9FAC, Traes_3AS_F40E0D2B2, Traes_3AS_F430E3873, Traes_3AS_F48DF9FE7, Traes_3AS_F60393412, Traes_3AS_F65BE266E, Traes_3AS_F72693457, Traes_3AS_F7ED1199F, Traes_3AS_FD533FE2B, Traes_3AS_FDC805693, Traes_3AS_FE3B3E73D, Traes_3AS_FF831326D, Traes_3AS_FFF8528F5, Traes_3B_01F0A66DF,
Traes_3B_037B68A61, Traes_3B_081CD15BF, Traes_3B_0A0C82DA7, Traes_3B_0A27A32B2, Traes_3B_0D84B4B6A, Traes_3B_0E4BC60E3, Traes_3B_105153DA2, Traes_3B_10577F834, Traes_3B_10713063A, Traes_3B_111E84A65, Traes_3B_1319ABE11, Traes_3B_1396EA938, Traes_3B_15174C05C, Traes_3B_17E92C1EA, Traes_3B_17FDD3A49, Traes_3B_1943DBE89, Traes_3B_1D8B6A556, Traes_3B_1E57A34C8, Traes_3B_22384335B, Traes_3B_248BB3C61, Traes_3B_2B45A100D, Traes_3B_2B47B5232, Traes_3B_2B7B665A9, Traes_3B_2EE786AE1, Traes_3B_2FE27D408,
Traes_3B_31B417ECF, Traes_3B_31F27F541, Traes_3B_3320FBB78, Traes_3B_348D235D0, Traes_3B_387C6F29B, Traes_3B_391C72599, Traes_3B_3B211BADC, Traes_3B_3B6A8DEEF, Traes_3B_3BF0CF5B8, Traes_3B_3BFB43232, Traes_3B_3C2EB8984, Traes_3B_3C2EB89841, Traes_3B_3C3617D78, Traes_3B_3CA8F613E, Traes_3B_3D38700A3, Traes_3B_417C305B3, Traes_3B_420994D45, Traes_3B_43C9E062E, Traes_3B_4477AA6A4, Traes_3B_46AA3CEBD, Traes_3B_47C2F5C25, Traes_3B_4E237D489, Traes_3B_4FF2B9237, Traes_3B_50631A589, Traes_3B_52F9AF137,
Traes_3B_55B913FD2, Traes_3B_567636981, Traes_3B_597AD2CBA, Traes_3B_59F3A656E, Traes_3B_5D2D7A5A6, Traes_3B_5DC4D39A6, Traes_3B_5EE8348ED1, Traes_3B_64DFEB19C, Traes_3B_673A3A22E, Traes_3B_67FEFCB2E, Traes_3B_6814689F5, Traes_3B_6918617D6, Traes_3B_6ECC5482A, Traes_3B_6F94B79ED, Traes_3B_7447D77DE, Traes_3B_75132027B, Traes_3B_766420991, Traes_3B_7751E8867, Traes_3B_798C724AC, Traes_3B_7F4348FC3, Traes_3B_7F8E08668, Traes_3B_840A137B7, Traes_3B_84173F0FA, Traes_3B_842771C4C, Traes_3B_846FD1031,
Traes_3B_8602F4480, Traes_3B_87C8FF368, Traes_3B_8B9B2BEA1, Traes_3B_8CDB4C6EC, Traes_3B_915FE8493, Traes_3B_96F7540DD, Traes_3B_96F7540DD1, Traes_3B_96F9FDC4A, Traes_3B_987C3D183, Traes_3B_990298FF5, Traes_3B_99CDB9674, Traes_3B_9A5FA4417, Traes_3B_9C0B9A3F6, Traes_3B_9CC748276, Traes_3B_9E2101666, Traes_3B_A0DA695C2, Traes_3B_A117F9E1E, Traes_3B_A1EB9A90A, Traes_3B_A39D6228A, Traes_3B_A39D6228A1, Traes_3B_A5EC14904, Traes_3B_AACA397F7, Traes_3B_AFA81CB35, Traes_3B_AFADAD03B, Traes_3B_B03DDA24B,
Traes_3B_B40861C9B, Traes_3B_B6DB7697F, Traes_3B_B777F2656, Traes_3B_BCED4A3A4, Traes_3B_BED905C12, Traes_3B_C2FC3DCFB, Traes_3B_C3CA8A407, Traes_3B_C428452D2, Traes_3B_C428D9DEC, Traes_3B_C5EF57A9E, Traes_3B_C613F9880, Traes_3B_C689C92F9, Traes_3B_C84E7D9A4, Traes_3B_CC4C8CE31, Traes_3B_CCAD3339E, Traes_3B_D0FE7D42B, Traes_3B_D13138967, Traes_3B_D5917ADF6, Traes_3B_D6938FD32, Traes_3B_D6CE2B369, Traes_3B_D7F84C82B, Traes_3B_DEBFF21E0, Traes_3B_DF8816636, Traes_3B_E1131EA03, Traes_3B_E9038FDD0,
Traes_3B_EC28C5786, Traes_3B_EC9D0FC5F, Traes_3B_F1706138E, Traes_3B_F2B20F866, Traes_3B_F3F7FF511, Traes_3B_F3F7FF5111, Traes_3B_F66658675, Traes_3B_F766C715C, Traes_3B_F95AFA873, Traes_3B_FACAC1A32, Traes_3B_FD63CD435, Traes_3DL_044EF9E7B, Traes_3DL_0BA8117FE, Traes_3DL_0E0B2A26A, Traes_3DL_0E1863699, Traes_3DL_0F9BF7CDD, Traes_3DL_107CEA95F, Traes_3DL_124E9694D, Traes_3DL_135DC9007, Traes_3DL_1A8077138, Traes_3DL_1C6E34776, Traes_3DL_1D86669CA, Traes_3DL_1DE43BCA2, Traes_3DL_21D199E67, Traes_3DL_227187FF2,
Traes_3DL_247F72C8D, Traes_3DL_255BB61D3, Traes_3DL_25E1DC532, Traes_3DL_25EDBD913, Traes_3DL_26DECCF04, Traes_3DL_2934DAF4C, Traes_3DL_2A8B34234, Traes_3DL_2EC34A349, Traes_3DL_325474F3D, Traes_3DL_3291BCDFB, Traes_3DL_36C96642A, Traes_3DL_3EF10D41F, Traes_3DL_40F4B821B, Traes_3DL_42363361B, Traes_3DL_43ADB5552, Traes_3DL_44B8C6002, Traes_3DL_4574DE1DA, Traes_3DL_4B684565D, Traes_3DL_4E97DA160, Traes_3DL_4ECE85DE1, Traes_3DL_4F4C21782, Traes_3DL_505EA28A7, Traes_3DL_5381F84EF, Traes_3DL_54CC236B7, Traes_3DL_564FE4223,
Traes_3DL_5667DA734, Traes_3DL_5AAD5DBE1, Traes_3DL_5E2342C78, Traes_3DL_5F16AA2AC, Traes_3DL_6032DB40E, Traes_3DL_605262317, Traes_3DL_610EACA9C, Traes_3DL_617A13231, Traes_3DL_663081CEA, Traes_3DL_69D6914C4, Traes_3DL_69F52C1A9, Traes_3DL_71B381509, Traes_3DL_7490807F4, Traes_3DL_7D692A7FF, Traes_3DL_7E980C685, Traes_3DL_86B0D75D9, Traes_3DL_87B423791, Traes_3DL_8829F527F, Traes_3DL_88873E8F7, Traes_3DL_8C0D8B750, Traes_3DL_8FB4A186E, Traes_3DL_92B13A169, Traes_3DL_9830E4264, Traes_3DL_98D02CB55, Traes_3DL_9B95CA291,
Traes_3DL_9BEB04F72, Traes_3DL_A052E88B8, Traes_3DL_A3519FAF7, Traes_3DL_A3D46AF86, Traes_3DL_AB5137852, Traes_3DL_AC265D2C2, Traes_3DL_AF31F1E64, Traes_3DL_B2B496552, Traes_3DL_B3E83F90A, Traes_3DL_C1EAADB84, Traes_3DL_C2D6524C5, Traes_3DL_C73C97FFC, Traes_3DL_C7D29CE9D, Traes_3DL_CCCAF26BC, Traes_3DL_CDF98F11F, Traes_3DL_DB2EC12F7, Traes_3DL_DF7B5790E, Traes_3DL_E5FBA8940, Traes_3DL_E97B0A00E, Traes_3DL_EA7C7F622, Traes_3DL_EDD14F2F3, Traes_3DL_EF7248649, Traes_3DL_F3FA5015B, Traes_3DL_F45452378, Traes_3DL_F454523781,
Traes_3DL_F5BA39EAE, Traes_3DL_F771B902A, Traes_3DL_F7DDDFC5D, Traes_3DS_01B30A76D, Traes_3DS_04185602B, Traes_3DS_08CEC0C15, Traes_3DS_0A0650113, Traes_3DS_0E27BC4BD, Traes_3DS_180235860, Traes_3DS_1861A0242, Traes_3DS_1F0B93786, Traes_3DS_2FA5164A9, Traes_3DS_312B5AE1B, Traes_3DS_3170E2B9B, Traes_3DS_32092CFF0, Traes_3DS_3464F9D37, Traes_3DS_375F1B175, Traes_3DS_3AE11112B, Traes_3DS_3DD5C6DCB, Traes_3DS_3E62674F9, Traes_3DS_43D855A74, Traes_3DS_4D6C03FCF, Traes_3DS_561941A6E, Traes_3DS_5D10EC11F, Traes_3DS_5DFD7A0C1,
Traes_3DS_5FA3D5EF4, Traes_3DS_62C657A01, Traes_3DS_650268757, Traes_3DS_77483BE33, Traes_3DS_7A44C5D26, Traes_3DS_7A9DCFCEE, Traes_3DS_7D0D8F69F, Traes_3DS_7F7F46D4B, Traes_3DS_80EDA79F5, Traes_3DS_83BC04951, Traes_3DS_862E4ADF7, Traes_3DS_86DD6E0A6, Traes_3DS_8AFD0BD51, Traes_3DS_8D2A92EF2, Traes_3DS_8E2352BC11, Traes_3DS_90E0B2BE9, Traes_3DS_948E05987, Traes_3DS_9D3573B2A, Traes_3DS_9DE5FD84F, Traes_3DS_A0676BAEA, Traes_3DS_A379914C4, Traes_3DS_AB1F42129, Traes_3DS_B08EEE1D6, Traes_3DS_BDA7E2864, Traes_3DS_C0DC722C2,
Traes_3DS_C0E4FC18F, Traes_3DS_C141A0B81, Traes_3DS_C17191AB0, Traes_3DS_C8FA6B6A2, Traes_3DS_C954116EB, Traes_3DS_CAACFE130, Traes_3DS_CBE46365A, Traes_3DS_D354413A1, Traes_3DS_D54E9D8EB, Traes_3DS_D93005A86, Traes_3DS_E159D4203, Traes_3DS_EE2651C2C, Traes_3DS_EE7D368DD, Traes_3DS_EFBA96AF7, Traes_3DS_F163515C2, Traes_3DS_F422CC032, Traes_3DS_F7202E875, Traes_3DS_F989006D7, Traes_3DS_FB1CE2622, Traes_3DS_FC8A39C40, Traes_3DS_FD284C851, Traes_3DS_FE3F9FD2F, Traes_3DS_FEECE39D3, Traes_4AL_001CD0D65, Traes_4AL_0021A0CA6,
Traes_4AL_00BA073E8, Traes_4AL_00DB56D41, Traes_4AL_00E0A8E92, Traes_4AL_0101FE8EB, Traes_4AL_0129C8810, Traes_4AL_0174250EB, Traes_4AL_017DF1937, Traes_4AL_01FBB334C, Traes_4AL_01FD4959A, Traes_4AL_03D0B9AAA, Traes_4AL_03FA973CB, Traes_4AL_0431FD132, Traes_4AL_045792989, Traes_4AL_04B7D5758, Traes_4AL_0524CD335, Traes_4AL_060131441, Traes_4AL_0698C0D39, Traes_4AL_073B58EAA, Traes_4AL_080706A7E, Traes_4AL_08650B7FC, Traes_4AL_088D3E9A6, Traes_4AL_096D26391, Traes_4AL_09739B069, Traes_4AL_09ECEC7C6, Traes_4AL_0A0BCA67E,
Traes_4AL_0A3118E38, Traes_4AL_0A4CEFC07, Traes_4AL_0A76DB7A4, Traes_4AL_0B707A57D, Traes_4AL_0BD973567, Traes_4AL_0C8DFDE2B, Traes_4AL_0CF5CE911, Traes_4AL_0DA352F7A, Traes_4AL_0DF0B6152, Traes_4AL_0F0612B29, Traes_4AL_11B397C14, Traes_4AL_11CFB5AC1, Traes_4AL_127B4EBAE, Traes_4AL_12862D3F2, Traes_4AL_128D87047, Traes_4AL_140E3F2AC, Traes_4AL_142D09867, Traes_4AL_145D49478, Traes_4AL_148C58509, Traes_4AL_14A81F225, Traes_4AL_152F3794F, Traes_4AL_156DD2673, Traes_4AL_161D3D25E, Traes_4AL_164AE6949, Traes_4AL_16908E0CA,
Traes_4AL_16C72AA06, Traes_4AL_170182078, Traes_4AL_1724A8A27, Traes_4AL_1737A3D97, Traes_4AL_1742DD439, Traes_4AL_1746858CF, Traes_4AL_178F2A0DB, Traes_4AL_1794294B0, Traes_4AL_179F0DB05, Traes_4AL_17C4B47B3, Traes_4AL_1824336B8, Traes_4AL_1837AA7BC, Traes_4AL_183B28E08, Traes_4AL_185A11E81, Traes_4AL_18696DF2E, Traes_4AL_1889A2B3E, Traes_4AL_193A5756A, Traes_4AL_1983DA267, Traes_4AL_1A77E3F76, Traes_4AL_1B5729478, Traes_4AL_1C63E8B90, Traes_4AL_1C6E2A6BF, Traes_4AL_1CA990EDF, Traes_4AL_1CD626203, Traes_4AL_1DD720D50,
Traes_4AL_1E66EF4F7, Traes_4AL_1E9C37327, Traes_4AL_20224E98A, Traes_4AL_204A89949, Traes_4AL_211214EDB, Traes_4AL_218912B49, Traes_4AL_22094E5BF, Traes_4AL_2257954B9, Traes_4AL_2416286BE, Traes_4AL_27219622D, Traes_4AL_273ACCFFD, Traes_4AL_286F71214, Traes_4AL_287B5D344, Traes_4AL_289715EA4, Traes_4AL_2972B9FCD, Traes_4AL_2974201D9, Traes_4AL_2A2E81E05, Traes_4AL_2A6C6F593, Traes_4AL_2A9642918, Traes_4AL_2B70B04B6, Traes_4AL_2C8A9D4E8, Traes_4AL_2D1616A52, Traes_4AL_2DC24CE38, Traes_4AL_2E2679540, Traes_4AL_2E2B125F6,
Traes_4AL_2ED962D2C, Traes_4AL_2F0A77294, Traes_4AL_2F0A772941, Traes_4AL_2F6A1ED61, Traes_4AL_2F7E6536A, Traes_4AL_302B94E40, Traes_4AL_304857244, Traes_4AL_3051E51BE, Traes_4AL_30684624B, Traes_4AL_3092D9C2A, Traes_4AL_3193F9838, Traes_4AL_31D497D7B, Traes_4AL_31E7728B5, Traes_4AL_322D84EDE, Traes_4AL_328B98F9F, Traes_4AL_342F758EA, Traes_4AL_3464D151A, Traes_4AL_350F24589, Traes_4AL_35EEF70E4, Traes_4AL_39EBA159D, Traes_4AL_3A009739E, Traes_4AL_3A456F2AB, Traes_4AL_3AE0F6921, Traes_4AL_3B05D8EC6, Traes_4AL_3B3A39147,
Traes_4AL_3B6AE8442, Traes_4AL_3BE1CA5A8, Traes_4AL_3BE99B83A, Traes_4AL_3BFAF2A1E, Traes_4AL_3C11D1759, Traes_4AL_3C1D2E181, Traes_4AL_3C5D2E722, Traes_4AL_3C7432A1E, Traes_4AL_3D689F240, Traes_4AL_3DC676974, Traes_4AL_3F040B2CC, Traes_4AL_41666607C, Traes_4AL_41C63E6A2, Traes_4AL_42B8CC574, Traes_4AL_42EF20367, Traes_4AL_43C067DBB, Traes_4AL_44A0F4086, Traes_4AL_44C4C0B50, Traes_4AL_44D9F5A49, Traes_4AL_4576D39A6, Traes_4AL_45EFB118E, Traes_4AL_45F47E4EF, Traes_4AL_47E925781, Traes_4AL_482E04413, Traes_4AL_4905F070B,
Traes_4AL_4918EEEF1, Traes_4AL_4954CD38D, Traes_4AL_4958FAA68, Traes_4AL_49C03FD69, Traes_4AL_4A1A719C8, Traes_4AL_4B6034C14, Traes_4AL_4B6A20EB3, Traes_4AL_4CD495B5D, Traes_4AL_4DBFBAFCB, Traes_4AL_4DD2D3F7B, Traes_4AL_4F0F8EB79, Traes_4AL_4F5C07AF8, Traes_4AL_4FB641EB3, Traes_4AL_4FC95187D, Traes_4AL_4FF85D8E9, Traes_4AL_508BBC1E9, Traes_4AL_50F84245B, Traes_4AL_51F69C27C, Traes_4AL_525B8BAA8, Traes_4AL_52C5B673D, Traes_4AL_5319DD7C1, Traes_4AL_536162239, Traes_4AL_53A44620C, Traes_4AL_53D184BC0, Traes_4AL_53EED1B26,
Traes_4AL_552786FF7, Traes_4AL_55E39692D, Traes_4AL_55FE42832, Traes_4AL_5819AF5D6, Traes_4AL_58FD04B85, Traes_4AL_594DD94AB, Traes_4AL_597C42552, Traes_4AL_59B858338, Traes_4AL_59C22AEFB, Traes_4AL_59F4BA211, Traes_4AL_5AA1DFD55, Traes_4AL_5B57E68B4, Traes_4AL_5C22163C4, Traes_4AL_5C4D8798C, Traes_4AL_5D769AED8, Traes_4AL_5DE43D655, Traes_4AL_5E86DF14B, Traes_4AL_5F2CDF7C7, Traes_4AL_60A10F6CD, Traes_4AL_60D79FB15, Traes_4AL_60DF5384D, Traes_4AL_61B6D8837, Traes_4AL_635D8CE5C, Traes_4AL_6367712DA, Traes_4AL_63DCA3C94,
Traes_4AL_6411D2E1F, Traes_4AL_64C5A9749, Traes_4AL_64C845AE6, Traes_4AL_64F21B195, Traes_4AL_66CEF3E24, Traes_4AL_66D3F8329, Traes_4AL_6752FAFB9, Traes_4AL_676AE86AF, Traes_4AL_67A4C9616, Traes_4AL_680BF4C17, Traes_4AL_681AFA82C, Traes_4AL_688F0EA17, Traes_4AL_69E706C59, Traes_4AL_69EEFB3DA, Traes_4AL_6A3037137, Traes_4AL_6A4A1D3B0, Traes_4AL_6A62C7E16, Traes_4AL_6B540C95C, Traes_4AL_6BC4CD744, Traes_4AL_6C152CCAE, Traes_4AL_6C5C604A0, Traes_4AL_6C73AD78E, Traes_4AL_6D9194FD5, Traes_4AL_6DD79C11B, Traes_4AL_6DEBEED0F,
Traes_4AL_6EAADC566, Traes_4AL_6F3D0ACCA, Traes_4AL_6F9671F2B, Traes_4AL_70CEA3062, Traes_4AL_70F41757C, Traes_4AL_710B39988, Traes_4AL_711CE4DC9, Traes_4AL_71E0C196D, Traes_4AL_7342257DA, Traes_4AL_747A18E53, Traes_4AL_74A0F59A6, Traes_4AL_74BBB755F, Traes_4AL_766B299B1, Traes_4AL_766B299B11, Traes_4AL_76AF95CA9, Traes_4AL_76CB2DE24, Traes_4AL_7742FFD9E, Traes_4AL_77F4CC833, Traes_4AL_7830D8A96, Traes_4AL_783D5A8DE, Traes_4AL_795BE6DDA, Traes_4AL_79B47AF61, Traes_4AL_7B4A6F76A, Traes_4AL_7BB44EC91, Traes_4AL_7CC1A63D3,
Traes_4AL_7D36AEDC8, Traes_4AL_7D3A285E4, Traes_4AL_7D67D485A, Traes_4AL_7D862F37F, Traes_4AL_7E93C2ECA, Traes_4AL_7EFEEF7C9, Traes_4AL_7F1220546, Traes_4AL_81A97AFD2, Traes_4AL_81AAFD885, Traes_4AL_81EF65E93, Traes_4AL_8224C29A9, Traes_4AL_8326536F6, Traes_4AL_835BEC4D1, Traes_4AL_83D4C0825, Traes_4AL_83DC54FD8, Traes_4AL_846BB7723, Traes_4AL_8471BAE31, Traes_4AL_84E91F1EC, Traes_4AL_85A871356, Traes_4AL_85B9B7CDB1, Traes_4AL_861E8DBD8, Traes_4AL_8628F7A39, Traes_4AL_862B77F1D, Traes_4AL_868344D81, Traes_4AL_873E4F2F7,
Traes_4AL_8781901D4, Traes_4AL_886C5B810, Traes_4AL_887038934, Traes_4AL_88E22E6B4, Traes_4AL_8911073AB, Traes_4AL_8952EE772, Traes_4AL_8A0FB93C1, Traes_4AL_8BCE46958, Traes_4AL_8CAEF3C85, Traes_4AL_8CEBC2DCF, Traes_4AL_8D16CB1C7, Traes_4AL_8DE0CBE83, Traes_4AL_8E8063A5D, Traes_4AL_8EF2C2D8D, Traes_4AL_8F0290B9D, Traes_4AL_900AC3A03, Traes_4AL_90B80CAC5, Traes_4AL_922EC410A, Traes_4AL_925E5A9C4, Traes_4AL_92E1FDAEE, Traes_4AL_949964316, Traes_4AL_94BCE76E7, Traes_4AL_950BBBFA8, Traes_4AL_95D685A1A, Traes_4AL_96928889D,
Traes_4AL_96C36C4D7, Traes_4AL_9741E1263, Traes_4AL_976F50EF1, Traes_4AL_97FC445F4, Traes_4AL_98EA87DFA1, Traes_4AL_9AE77B9B9, Traes_4AL_9D10E6490, Traes_4AL_9D2A14522, Traes_4AL_9D2EFE3AB, Traes_4AL_9D491EC88, Traes_4AL_9DBB68E8F, Traes_4AL_9E0D1CFA6, Traes_4AL_9EAD22CAB, Traes_4AL_9F373E931, Traes_4AL_9F74E0398, Traes_4AL_9FC6CA3EF, Traes_4AL_A0BA8C598, Traes_4AL_A0ED75A26, Traes_4AL_A10225940, Traes_4AL_A1BEA87AB, Traes_4AL_A22E3977B, Traes_4AL_A22E3977B1, Traes_4AL_A254D5597, Traes_4AL_A2A695E20, Traes_4AL_A345D7FAD,
Traes_4AL_A40525A54, Traes_4AL_A47C2A0A3, Traes_4AL_A4B73CC6A1, Traes_4AL_A4FE91330, Traes_4AL_A51F384D81, Traes_4AL_A53434A72, Traes_4AL_A5AC2BDF2, Traes_4AL_A5BC0BDBA, Traes_4AL_A5CD884CC, Traes_4AL_A658D7DC6, Traes_4AL_A710BA481, Traes_4AL_A7892B623, Traes_4AL_A7BA1F61B, Traes_4AL_A817C78D7, Traes_4AL_A8F6DFDF9, Traes_4AL_A9363794F, Traes_4AL_AA326BB25, Traes_4AL_AA8953939, Traes_4AL_AA8D57C84, Traes_4AL_AAEC3B435, Traes_4AL_AAF1F0F43, Traes_4AL_AB3C62E5A, Traes_4AL_AB52582F7, Traes_4AL_ABD465CB6, Traes_4AL_AC322634F
